16bestgem Fragilariopsis cylindrus: assimilatory sulfate reduction III
Organism: Fragilariopsis cylindrus
3 reactions and 9 genes.

- ATP + H+ + sulfate <=> adenosine 5'-phosphosulfate + diphosphate in the cytosol. ATP sulfurylase, encoded by (FRACYDRAFT_269539) or (FRACYDRAFT_235331) or (FRACYDRAFT_178126) or (FRACYDRAFT_269741) or (FRACYDRAFT_263993 and FRACYDRAFT_269741) or (FRACYDRAFT_227748).
- adenosine 5'-phosphosulfate + a reduced thioredoxin => sulfite + AMP + an oxidized thioredoxin + 2 H+ in the cytosol. AMP,sulfite:thioredoxin-disulfide oxidoreductase (adenosine-5'-phosphosulfate-forming), encoded by FRACYDRAFT_211685.
- sulfite + 3 NADPH + 5 H+ => hydrogen sulfide + 3 NADP+ + 3 H2O in the cytosol. hydrogen-sulfide:NADP+ oxidoreductase, encoded by (FRACYDRAFT_172194) or (FRACYDRAFT_231878).

Genes: FRACYDRAFT_211685, FRACYDRAFT_269539, FRACYDRAFT_235331, FRACYDRAFT_178126, FRACYDRAFT_269741, FRACYDRAFT_263993, FRACYDRAFT_227748, FRACYDRAFT_172194, FRACYDRAFT_231878